MapMan bin: Vesicle trafficking > multi-pathway trafficking regulation > clathrin coated vesicle (CCV) machinery > AP-5 cargo adaptor complex > large subunit beta (AP5B)
Species: Physcomitrium patens
Database: MapMan bin assignment (MapMan store resource 542)
Identifier: 22.5.1.6.2
Parent bin: Vesicle trafficking > multi-pathway trafficking regulation > clathrin coated vesicle (CCV) machinery > AP-5 cargo adaptor complex

Genes assigned to this bin (1):
- pp3c23_5970v3.1
